Glycolate biosynthesis in Sphingomonas gilva

Class: Organic acid metabolism. Proteins placed by automatic annotation (unreviewed entries).

Sub-pathway: glycolate from 2-phosphoglycolate
Step 1 of 1: phosphoglycolate phosphatase (EC 3.1.3.18). Genes: D1610_10800 (A0A396RUU6)
  2-phosphoglycolate + H2O = glycolate + phosphate [RHEA:14369]
